Thymidylate biosynthesis in Acidipropionibacterium acidipropionici ATCC 4875

Genome GCF_000310065.1 (Actinomycetota); 4 of 7 orthologous groups present.

- NrdD, Anaerobic ribonucleoside-triphosphate reductase (COG1328; EC 1.1.98.6): PACID_RS00215 (WP_148279592.1, 783 aa)
  a ribonucleoside 5'-triphosphate + formate + H(+) = a 2'-deoxyribonucleoside 5'-triphosphate + CO2 + H2O
- Dcd, dCTP deaminase (COG0717; EC 3.5.4.13): PACID_RS07880 (WP_015070321.1, 193 aa)
  dCTP + H2O + H(+) = dUTP + NH4(+)
- Dut, dUTP pyrophosphatase (dUTPase) (COG0756; EC 3.6.1.23): PACID_RS07995 (WP_015070343.1, 146 aa)
  dUTP + H2O = dUMP + diphosphate + H(+)
- ThyA, Thymidylate synthase (COG0207; EC 2.1.1.45): PACID_RS11710 (WP_015071056.1, 270 aa)
  dUMP + (6R)-5,10-methylene-5,6,7,8-tetrahydrofolate = 7,8-dihydrofolate + dTMP
Not found in this genome: Dut2 (COG4508), ThyX (COG1351), Tmk (COG0125)
